MapMan bin: DNA damage response > mismatch repair (MMR) > MLH1-PMS1 heterodimer > component MLH1
Species: Prasinoderma coloniale
Database: MapMan bin assignment (PLAZA 5.0)
Identifier: 14.7.2.1
Parent bin: DNA damage response > mismatch repair (MMR) > MLH1-PMS1 heterodimer

Genes assigned to this bin (1):
- PRCOL_00005034
